Arginine and proline metabolism in Lentihominibacter hominis
Subsystem of 2763645.3 (emmamglass/ProbioticsAndWomensHealth), a genome-scale metabolic model of Lentihominibacter hominis. It holds 29 reactions and 34 genes.
The model file names no subsystems; reactions are grouped by the subsystem or pathway that their identifiers have in BiGG, VMH, KEGG or MetaCyc, so a group may be only a fragment of its pathway.
Gene identifiers with a prefix, such as rgn:RGna_09095, appear to be sequence matches in KEGG and can belong to other species.

1. 5-Aminopentanoate:lipoate oxidoreductase (cyclizing) (rxn15368_c), EC 1.21.4.1
   (R)-Lipoic acid + 5-Aminopentanoate <=> D-Proline + Dihydrolipoate  (cytosol)
   Genes: rgn:RGna_09095

2. 1-pyrroline-5-carboxylate reductase (rxn38909_c), EC 1.5.1.2
   L-Proline + NADP <=> 1-Pyrroline-5-carboxylate + NADPH + 2 H+  (cytosol)
   Genes: fpla:A4U99_07255 or amij:EQM06_03600

3. 1-pyrroline-5-carboxylate reductase (rxn38910_c), EC 1.5.1.2
   NAD + L-Proline <=> NADH + 2 H+ + 1-Pyrroline-5-carboxylate  (cytosol)
   Genes: fpla:A4U99_07255 or amij:EQM06_03600

4. HPROa (rxn30397_c), EC 1.5.1.2
   trans-4-Hydroxy-L-proline + NAD <=> 3-Hydroxy-L-1-pyrroline-5-carboxylate + NADH + 2 H+  (cytosol)
   Genes: fpla:A4U99_07255 or amij:EQM06_03600

5. L-hydroxyproline dehydrogenase (NADP) (rxn30398_c), EC 1.5.1.2
   NADP + trans-4-Hydroxy-L-proline <=> NADPH + 2 H+ + 3-Hydroxy-L-1-pyrroline-5-carboxylate  (cytosol)
   Genes: fpla:A4U99_07255 or amij:EQM06_03600

6. Creatinine amidohydrolase (rxn01374_c), EC 3.5.2.10
   Creatinine + H2O <=> Creatine  (cytosol)
   Genes: nmk:CHR53_15670

7. N-Carbamoylputrescine amidohydrolase (rxn00853_c), EC 3.5.1.53
   N-Carbamoylputrescine + H2O + 2 H+ => CO2 + NH3 + Putrescine  (cytosol)
   Genes: palc:A0T30_02990

8. Acetyl-Coa:Putrescine N-Acetyltransferase (rxn00855_c), EC 2.3.1.57
   Putrescine + Acetyl-CoA => N-Acetylputrescine + CoA + H+  (cytosol)
   Genes: bby:CY96_22990 or bcer:BCK_09865 or psn:Pedsa_0823

9. putrescine:2-oxoglutarate aminotransferase (rxn00856_c), EC 2.6.1.29, 2.6.1.82
   2-Oxoglutarate + Putrescine <=> 4-Aminobutanal + L-Glutamate  (cytosol)
   Genes: csr:Cspa_c29400

10. Amino-Acid N-Acetyltransferase (rxn33610_c), EC 2.3.1.1
   Acetyl-CoA + L-Glutamate => N-Acetyl-L-glutamate + CoA + H+  (cytosol)
   Genes: swo:Swol_2174 or ccha:ELD05_03155 or msu:MS0300 or amic:Ami3637_03155 or bto:WQG_6950

11. ACETYLGLUTKIN-RXN (rxn30332_c), EC 2.7.2.8
   ATP + N-Acetyl-L-glutamate <=> n-acetylglutamyl-phosphate + ADP  (cytosol)
   Genes: bpro:PMF13cell1_02455

12. N-Acetyl-G-Glutamyl-Phosphate Reductase, Irreversible, Mitochondrial (rxn30339_c), EC 1.2.1.38
   NADPH + H+ + n-acetylglutamyl-phosphate <=> 2-Acetamido-5-oxopentanoate + NADP + Phosphate  (cytosol)
   Genes: meg:DKB62_05560

13. 2-N-acetyl-L-ornithine:2-oxoglutarate 5-aminotransferase (rxn30089_c), EC 2.6.1.11
   N-Acetylornithine + 2-Oxoglutarate <=> L-Glutamate + 2-Acetamido-5-oxopentanoate  (cytosol)
   Genes: cpro:CPRO_00310

14. L-erythro-4-Hydroxyglutamate:2-oxoglutarate aminotransferase (rxn32253_c), EC 2.6.1.1, 2.6.1.23
   (2S,4R)-2-amino-4-hydroxypentanedioate + 2-Oxoglutarate <=> (2R)-2-hydroxy-4-oxopentanedioate + L-Glutamate  (cytosol)
   Genes: blab:EYS05_08500 or amic:Ami3637_16315

15. 2-N-acetyl-L-ornithine:L-glutamate N-acetyltransferase (rxn38121_c), EC 2.3.1.35
   L-Glutamate + N-Acetylornithine <=> Ornithine + N-Acetyl-L-glutamate  (cytosol)
   Genes: bto:WQG_6950

16. Carbamoyl-phosphate:L-ornithine carbamoyltransferase (rxn28051_c), EC 2.1.3.3
   Ornithine + Carbamoylphosphate => Citrulline + Phosphate + H+  (cytosol)
   Genes: rgn:RGna_12855 or abut:Ami103574_09700

17. Ornithine Decarboxylase (rxn31977_c), EC 4.1.1.17
   Ornithine + H+ => CO2 + Putrescine  (cytosol)
   Genes: nsh:GXM_10276

18. ATP-L-glutamate 5-phosphotransferase (rxn38123_c), EC 2.7.2.11
   ATP + L-Glutamate <=> ADP + L-Glutamyl 5-phosphate  (cytosol)
   Genes: amij:EQM06_03595

19. Glutamate-5-Semialdehyde Dehydrogenase, Glyoxysome (rxn34567_c), EC 1.2.1.41
   L-Glutamyl 5-phosphate + NADPH + H+ => L-Glutamate5-semialdehyde + NADP + Phosphate  (cytosol)
   Genes: abut:Ami103574_05770

20. 4-Aminobutyraldehyde:NAD+ oxidoreductase (rxn33132_c), EC 1.2.1.3
   H2O + NADP + 4-Aminobutanal <=> NADPH + 2 H+ + GABA  (cytosol)
   Genes: dov:DSCO28_43750

21. 1-pyrroline dehydrogenase (rxn30209_c), EC 1.2.1.-, 1.2.1.19, 1.2.1.3
   H2O + NAD + 4-Aminobutanal <=> NADH + 2 H+ + GABA  (cytosol)
   Genes: dov:DSCO28_43750

22. 4-Guanidinobutanamide amidohydrolase (rxn38142_c), EC 3.5.1.4
   4-Guanidinobutanamide + H2O => 4-Guanidinobutanoate + NH3  (cytosol)
   Genes: vei:Veis_0353 or lagg:B0E33_10030

23. Creatinine iminohydrolase (rxn02090_c), EC 3.5.4.1, 3.5.4.21
   H2O + H+ + Creatinine <=> N-Methylhydantoin + NH3  (cytosol)
   Genes: loki:Lokiarch_40350

24. N-Methylimidazolidine-2,4-dione amidohydrolase (ATP-hydrolysing) (rxn02281_c), EC 3.5.2.14
   2 H2O + ATP + N-Methylhydantoin => N-Carbamoylsarcosine + ADP + Phosphate + 2 H+  (cytosol)
   Genes: nvr:FEJ81_20680 or dov:DSCO28_57900

25. rxn05124 (rxn05124_c), EC 1.4.3.-, 1.4.3.M3
   gamma-L-Glutamylputrescine + H2O + O2 => gamma-glutamyl-gamma-butyraldehyde + NH3 + H2O2  (cytosol)
   Genes: btt:HD73_0482

26. ARGININE-DEIMINASE-RXN (rxn33448_c), EC 3.5.3.6
   H2O + L-Arginine => NH3 + Citrulline  (cytosol)
   Genes: euu:ADJ67_00265

27. ARGDC (rxn35371_c), EC 4.1.1.19
   L-Arginine + H+ <=> CO2 + Agmatine  (cytosol)
   Genes: amic:Ami3637_13155

28. Agmatinase (rxn33452_c), EC 3.5.3.11
   Agmatine + H2O => Urea + Putrescine  (cytosol)
   Genes: cfm:BJL90_08845

29. N4-Acetylaminobutanal:NAD+ oxidoreductase (rxn33696_c), EC 1.2.1.3
   N4-Acetylaminobutanal + H2O + NAD <=> 4-Acetamidobutanoate + NADH + 2 H+  (cytosol)
   Genes: dov:DSCO28_43750

Genes: rgn:RGna_09095, fpla:A4U99_07255, amij:EQM06_03600, bby:CY96_22990, bcer:BCK_09865, psn:Pedsa_0823, rgn:RGna_12855, abut:Ami103574_09700, swo:Swol_2174, ccha:ELD05_03155, msu:MS0300, amic:Ami3637_03155, bto:WQG_6950, nmk:CHR53_15670, palc:A0T30_02990, blab:EYS05_08500, amic:Ami3637_16315, vei:Veis_0353, lagg:B0E33_10030, loki:Lokiarch_40350, bpro:PMF13cell1_02455, nsh:GXM_10276, nvr:FEJ81_20680, dov:DSCO28_57900, meg:DKB62_05560, csr:Cspa_c29400, abut:Ami103574_05770, cpro:CPRO_00310, btt:HD73_0482, cfm:BJL90_08845, euu:ADJ67_00265, amic:Ami3637_13155, dov:DSCO28_43750, amij:EQM06_03595